Organism: Citrus sinensis

Inferred computationally, by protein orthology, from the curated rice pathway; names of forms and residue numbers follow that pathway's proteins.

Steps in order:

(1) Glutamate--cysteine ligase
Equation: L-Cys + L-Glu + ATP -> gGluCys + Pi + ADP
Takes place in: cytosol
Catalyst: Homologues of glutamate--cysteine ligase (LOC_OS05G03820.1), glutamate-cysteine ligase activity (EC 6.3.2.2)
Where:
  L-Cys = L-cysteine zwitterion
  L-Glu = L-glutamate(1-)
  gGluCys = L-gamma-glutamyl-L-cysteinate(1-)
  Homologues of glutamate--cysteine ligase (LOC_OS05G03820.1) = any of orange1.1g014287m, orange1.1g014295m, orange1.1g016072m, orange1.1g015997m
Follows, from another pathway: 5-oxoprolinase (ATP-hydrolysing)
Next: step 2

(2) glutathione synthetase
Equation: gGluCys + ATP + Gly -> GSH + Pi + ADP
Takes place in: cytosol
Catalyst: Homologues of glutathione synthetase (LOC_OS12G34380.1), glutathione synthase activity (EC 6.3.2.3)
Where:
  Gly = glycine zwitterion
  GSH = glutathionate(1-)
  Homologues of glutathione synthetase (LOC_OS12G34380.1) = any of orange1.1g008309m, orange1.1g008446m, orange1.1g008481m

Genes (7): orange1.1g008309m, orange1.1g008446m, orange1.1g008481m, orange1.1g014287m, orange1.1g014295m, orange1.1g015997m, orange1.1g016072m

Pathway: Glutathione biosynthesis
Plant Reactome R-CSI-1119483

Parent pathway: Cofactor biosyntheses